glysoja_016651 targets
Glycine soja, PlantRegMap

Method: promoter scan with the factor's binding motif, no further support

Genes with the motif in their promoter (227):
glysoja_005148, glysoja_027861, glysoja_033236, glysoja_040672, glysoja_028005, glysoja_037403, glysoja_046217, glysoja_016854, glysoja_005889, glysoja_036114, glysoja_003044, glysoja_036516, glysoja_026427, glysoja_027979, glysoja_007867, glysoja_006747, glysoja_000371, glysoja_009111, glysoja_021212, glysoja_005499, glysoja_042117, glysoja_012162, glysoja_021437, glysoja_037571, glysoja_041854,
glysoja_045084, glysoja_029925, glysoja_014955, glysoja_007978, glysoja_010851, glysoja_028625, glysoja_044240, glysoja_015675, glysoja_009095, glysoja_014377, glysoja_047622, glysoja_016924, glysoja_042541, glysoja_008959, glysoja_039210, glysoja_050027, glysoja_039802, glysoja_006691, glysoja_027124, glysoja_006969, glysoja_002278, glysoja_034256, glysoja_020647, glysoja_016497, glysoja_014568,
glysoja_008836, glysoja_005422, glysoja_008916, glysoja_022929, glysoja_007878, glysoja_021359, glysoja_016968, glysoja_036675, glysoja_002383, glysoja_025068, glysoja_007707, glysoja_033827, glysoja_013536, glysoja_042047, glysoja_028947, glysoja_026424, glysoja_010462, glysoja_004009, glysoja_032701, glysoja_022904, glysoja_004617, glysoja_020163, glysoja_008336, glysoja_028352, glysoja_007340,
glysoja_012420, glysoja_026238, glysoja_016759, glysoja_020430, glysoja_001597, glysoja_001719, glysoja_045958, glysoja_007594, glysoja_028381, glysoja_015149, glysoja_008369, glysoja_035049, glysoja_011578, glysoja_012973, glysoja_034455, glysoja_028408, glysoja_012011, glysoja_033592, glysoja_044204, glysoja_004217, glysoja_007881, glysoja_000866, glysoja_024463, glysoja_037793, glysoja_021887,
glysoja_012577, glysoja_004275, glysoja_008811, glysoja_003317, glysoja_018745, glysoja_036270, glysoja_048971, glysoja_009017, glysoja_024331, glysoja_004299, glysoja_031805, glysoja_014396, glysoja_032063, glysoja_015281, glysoja_006184, glysoja_021486, glysoja_000324, glysoja_037311, glysoja_048276, glysoja_024774, glysoja_024935, glysoja_037944, glysoja_020413, glysoja_033436, glysoja_043844,
glysoja_014106, glysoja_030651, glysoja_017164, glysoja_009138, glysoja_019109, glysoja_022830, glysoja_003213, glysoja_018879, glysoja_041434, glysoja_004564, glysoja_007324, glysoja_049449, glysoja_042646, glysoja_007967, glysoja_024142, glysoja_048776, glysoja_025497, glysoja_040093, glysoja_013414, glysoja_001461, glysoja_014178, glysoja_036852, glysoja_017524, glysoja_021068, glysoja_033233,
glysoja_039967, glysoja_029234, glysoja_019253, glysoja_024657, glysoja_045231, glysoja_016477, glysoja_017538, glysoja_044914, glysoja_049594, glysoja_016008, glysoja_005327, glysoja_006078, glysoja_016843, glysoja_039074, glysoja_045022, glysoja_042747, glysoja_039397, glysoja_011118, glysoja_027239, glysoja_013885, glysoja_013519, glysoja_012113, glysoja_020758, glysoja_033849, glysoja_036773,
glysoja_024312, glysoja_012546, glysoja_034187, glysoja_018214, glysoja_009091, glysoja_027390, glysoja_050171, glysoja_033837, glysoja_023199, glysoja_015776, glysoja_009658, glysoja_031299, glysoja_026434, glysoja_023156, glysoja_032970, glysoja_007100, glysoja_014649, glysoja_006496, glysoja_002471, glysoja_025282, glysoja_041418, glysoja_029299, glysoja_028001, glysoja_037570, glysoja_009741,
glysoja_022581, glysoja_003713, glysoja_022426, glysoja_019387, glysoja_009661, glysoja_036301, glysoja_024825, glysoja_035144, glysoja_009208, glysoja_011568, glysoja_040882, glysoja_039809, glysoja_011558, glysoja_019454, glysoja_047332, glysoja_025644, glysoja_027088, glysoja_002975, glysoja_017172, glysoja_005124, glysoja_019139, glysoja_023970, glysoja_021588, glysoja_023106, glysoja_033820,
glysoja_019272, glysoja_001896
